Lipids in Actinomadura formosensis NBRC 14204
Subsystem of EMBL GEMs Actinomadura formosensis NBRC 14204, a genome-scale metabolic model of Actinomadura formosensis NBRC 14204. It holds 6 reactions and 5 genes.
The model file names no subsystems; reactions are grouped by the subsystem or pathway that their identifiers have in BiGG, VMH, KEGG or MetaCyc, so a group may be only a fragment of its pathway.

reaction | equation | compartment | EC | gene rule | PMID
Acetyl CoA C acyltransferase  decanoyl CoA | Acetyl-CoA + Decanoyl CoA ⇌ 3-Oxododecanoyl-CoA + CoA | cytosol | 2.3.1.16 | WP_067799926.1 | -
Acetyl CoA C acyltransferase  dodecanoyl CoA | Acetyl-CoA + Dodecanoyl CoA n C120CoA ⇌ 3-Oxotetradecanoyl-CoA + CoA | cytosol | - | WP_067799926.1 | -
Acyl CoA dehydrogenase  2 methylbutnoyl CoA | O2 + 2 2-Methylbutanoyl-CoA → 2 H2O + 2 Trans-2-Methylbut-2-enoyl-CoA | cytosol | 1.3.99.2 | WP_067796050.1 | -
Acyl CoA dehydrogenase  decanoyl CoA | NAD+ + Decanoyl CoA ⇌ Trans-Dec-2-enoyl-CoA + H+ + NADH | cytosol | 1.1.1, 1.3.99.3 | WP_067808229.1 | -
Acyl CoA dehydrogenase  dodecanoyl CoA | NAD+ + Dodecanoyl CoA n C120CoA ⇌ H+ + NADH + Trans Dodec 2 enoyl CoA | cytosol | - | WP_067808229.1 | -
B-ketoacyl synthetase (n-C14:0) | Acetyl-CoA + 17 H+ + 6 Malonyl-CoA + 12 NADPH → 6 CO2 + 7 CoA + 5 H2O + 12 NADP+ + Tetradecanoate (n-C14:0) | cytosol | 2.3.1.41 | WP_067800468.1 and WP_084262447.1 | -

Genes: WP_067799926.1, WP_067796050.1, WP_067808229.1, WP_067800468.1, WP_084262447.1